FMN biosynthesis in Streptomyces jeddahensis

Class: Cofactor biosynthesis. Proteins placed by automatic annotation (unreviewed entries).

Sub-pathway: FMN from riboflavin (ATP route)
Step 1 of 1: riboflavin kinase (EC 2.7.1.26); FAD synthase (EC 2.7.7.2). Genes: ribF (STSP_66560, A0A177HIE7)
  riboflavin + ATP = FMN + ADP + H(+) [RHEA:14357]
  FMN + ATP + H(+) = FAD + diphosphate [RHEA:17237]
